Organism: Serratia oryzae. Proteins placed by automatic annotation (unreviewed entries).

Sub-pathway: XMP from IMP
Step 1 of 1: IMP dehydrogenase (EC 1.1.1.205). Genes: guaB (BMI79_13710, A0A1S8CJM9)
  IMP + NAD(+) + H2O = XMP + NADH + H(+) [RHEA:11708]

Pathway: XMP biosynthesis via de novo pathway (purine metabolism) in Serratia oryzae.
